A KEGG organism pathway
Organism: Pseudodesulfovibrio mercurii (Prokaryotes > Bacteria > Thermodesulfobacteriota > Pseudodesulfovibrio)
Genes are placed on KEGG's reference pathway by orthology. The organism may not use every step.
Only part of this genome's gene assignments is listed here.

[Reactions]
- L-Leucine <=> 4-Methyl-2-oxopentanoate. L-Leucine + 2-Oxoglutarate <=> 4-Methyl-2-oxopentanoate + L-Glutamate (R01090, EC 2.6.1.42). Catalysed by branched-chain amino acid aminotransferase: DND132_0580, DND132_0714.
- Enzyme N6-(dihydrolipoyl)lysine => Enzyme N6-(lipoyl)lysine. Enzyme N6-(dihydrolipoyl)lysine + NAD+ <=> Enzyme N6-(lipoyl)lysine + NADH + H+ (R07618, EC 1.8.1.4). Catalysed by dihydrolipoyl dehydrogenase: DND132_0027.
- L-Valine <=> 3-Methyl-2-oxobutanoic acid. L-Valine + 2-Oxoglutarate <=> 3-Methyl-2-oxobutanoic acid + L-Glutamate (R01214, EC 2.6.1.42). Catalysed by branched-chain amino acid aminotransferase: DND132_0580, DND132_0714.
- L-Isoleucine <=> (S)-3-Methyl-2-oxopentanoic acid. L-Isoleucine + 2-Oxoglutarate <=> (S)-3-Methyl-2-oxopentanoic acid + L-Glutamate (R02199, EC 2.6.1.42). Catalysed by branched-chain amino acid aminotransferase: DND132_0580, DND132_0714.
- L-3-Aminoisobutanoate <=> (S)-Methylmalonate semialdehyde. L-3-Aminoisobutanoate + 2-Oxoglutarate <=> (S)-Methylmalonate semialdehyde + L-Glutamate (R04188, EC 2.6.1.22). Catalysed by 4-aminobutyrate aminotransferase / (S)-3-amino-2-methylpropionate transaminase / 5-aminovalerate transaminase: DND132_1031.

This pathway is Valine, leucine and isoleucine degradation - Pseudodesulfovibrio mercurii.
KEGG pathway ddn00280
Class: Metabolism > Amino acid metabolism
